# Chromatin organisation > post-translational histone modification > PRC1 bifunctional histone ubiquitination and methylation reader complex > core components > LHP1 modification reader activity

Organism: Oryza sativa Japonica Group
Source: MapMan bin assignment (MapMan store resource 541)

Chromatin organisation > post-translational histone modification > PRC1 bifunctional histone ubiquitination and methylation reader complex > core components > LHP1 modification reader activity > modification reader (LHP1) (1):
LOC9268323

Chromatin organisation > post-translational histone modification > PRC1 bifunctional histone ubiquitination and methylation reader complex > core components > LHP1 modification reader activity > regulatory protein (ELP1) of LHP1 activity (1):
- LOC4346476 (protein ENHANCER OF LHP1 1)

Chromatin organisation > post-translational histone modification > PRC1 bifunctional histone ubiquitination and methylation reader complex > core components > LHP1 modification reader activity > substrate(LHP1) adaptor of regulatory CUL3-BTB ubiquitin ligase (1):
- LOC4342863 (BTB/POZ domain-containing protein At4g08455)

Identifier: 12.3.4.1.3
Parent bin: Chromatin organisation > post-translational histone modification > PRC1 bifunctional histone ubiquitination and methylation reader complex > core components
Child terms with annotated genes: Chromatin organisation > post-translational histone modification > PRC1 bifunctional histone ubiquitination and methylation reader complex > core components > LHP1 modification reader activity > modification reader (LHP1) (1); Chromatin organisation > post-translational histone modification > PRC1 bifunctional histone ubiquitination and methylation reader complex > core components > LHP1 modification reader activity > regulatory protein (ELP1) of LHP1 activity (1); Chromatin organisation > post-translational histone modification > PRC1 bifunctional histone ubiquitination and methylation reader complex > core components > LHP1 modification reader activity > substrate(LHP1) adaptor of regulatory CUL3-BTB ubiquitin ligase (1)
